# D-Amino acid metabolism - Bombus pascuorum (common carder bee)
KEGG pathway bpas00470
Organism: Bombus pascuorum (common carder bee) (Eukaryotes > Animals > Insects > Hymenoptera)
Genes are placed on KEGG's reference pathway by orthology. The organism may not use every step.
Class: Metabolism > Metabolism of other amino acids

## Reactions
* cis-4-Hydroxy-D-proline => 1-Pyrroline-4-hydroxy-2-carboxylate. cis-4-Hydroxy-D-proline + Oxygen <=> 1-Pyrroline-4-hydroxy-2-carboxylate + Hydrogen peroxide (R04221, EC 1.4.3.3). Catalysed by D-amino-acid oxidase: Daao2 (132908167).
* D-Ornithine => 5-Amino-2-oxopentanoic acid. D-Ornithine + H2O + Oxygen <=> 5-Amino-2-oxopentanoic acid + Ammonia + Hydrogen peroxide (R02457, EC 1.4.3.3). Catalysed by D-amino-acid oxidase: Daao2.
* D-Arginine => 5-Guanidino-2-oxopentanoate. D-Arginine + H2O + Oxygen <=> 5-Guanidino-2-oxopentanoate + Ammonia + Hydrogen peroxide (R02923, EC 1.4.3.3). Catalysed by D-amino-acid oxidase: Daao2.
* D-Aspartate => Oxaloacetate. D-Aspartate + H2O + Oxygen <=> Oxaloacetate + Ammonia + Hydrogen peroxide (R00359, EC 1.4.3.1). Catalysed by D-aspartate oxidase: Daao1 (132915499).
* D-Glutamine => D-Glutamate. D-Glutamine + H2O <=> D-Glutamate + Ammonia (R01579, EC 3.5.1.2). Catalysed by glutaminase: GLS (132906261).
* D-Proline => 1-Pyrroline-2-carboxylate. D-Proline + Oxygen <=> 1-Pyrroline-2-carboxylate + Hydrogen peroxide (R02894, EC 1.4.3.3). Catalysed by D-amino-acid oxidase: Daao2.
